CTP biosynthesis via de novo pathway in Bacillus mesophilus

Class: Pyrimidine metabolism. Proteins placed by automatic annotation (unreviewed entries).

Sub-pathway: UDP from UMP (UMPK route)
Step 1 of 1: UMP kinase (EC 2.7.4.22). Genes: pyrH (G4D63_00495, A0A6M0Q1Z4)
  UMP + ATP = UDP + ADP [RHEA:24400]

Sub-pathway: CTP from UDP
Step 2 of 2: CTP synthase (glutamine hydrolyzing) (EC 6.3.4.2). Genes: pyrG (G4D63_14470, A0A6M0QBP2)
  UTP + L-glutamine + ATP + H2O = CTP + L-glutamate + ADP + phosphate + 2 H(+) [RHEA:26426]
  UTP + NH4(+) + ATP = CTP + ADP + phosphate + 2 H(+) [RHEA:16597]
  L-glutamine + H2O = L-glutamate + NH4(+) [RHEA:15889]
